A6HRX7
Organism: Rattus norvegicus (translated from human by orthology)
Modification: phosphorylation
Evidence: text mining, prediction, high-throughput screens or automatic expansion of pathway diagrams; not curated as such by hand; the effect may be indirect

Proteins and sites reported downstream:
1. Rb1: Ser787 [Sparser; PMID 21504794]
2. Stat3: Tyr705 [Sparser; PMID 12695539]